Glycosphingolipid biosynthesis - ganglio series - Bacillus rossius redtenbacheri
KEGG pathway bror00604
Organism: Bacillus rossius redtenbacheri (Eukaryotes > Animals > Insects > other Insecta)
Projected from a reference pathway through KEGG orthologs, so not all of it need apply to this organism.
Class: Metabolism > Glycan biosynthesis and metabolism

Reactions
* GM1 => GM2. GM1 + H2O <=> GM2 + D-Galactose (R06010, EC 3.2.1.23). Catalysed by beta-galactosidase: 134540718.
* GM2 => GM3. GM2 + H2O <=> GM3 + N-Acetyl-D-galactosamine (R06004, EC 3.2.1.52). Catalysed by hexosaminidase: Hexo2 (134539570), 134540474, 134540476, 134540478, Hexo1 (134541110).

Other genes on the map
* 134534130: MFS transporter, PAT family, solute carrier family 33 (acetyl-CoA transportor), member 1 [K03372; EC 2.3.1.-]
